Isopentenyl diphosphate biosynthesis via DXP pathway in Starkeya nomas

Class: Isoprenoid biosynthesis. Proteins placed by automatic annotation (unreviewed entries).

Sub-pathway: isopentenyl diphosphate from 1-deoxy-D-xylulose 5-phosphate
Step 3 of 6: 4-(cytidine 5'-diphospho)-2-C-methyl-D-erythritol kinase (EC 2.7.1.148). Genes: ispE (STARVERO_03904, A0A5S9Q2H1)
  4-CDP-2-C-methyl-D-erythritol + ATP = 4-CDP-2-C-methyl-D-erythritol 2-phosphate + ADP + H(+) [RHEA:18437]
Step 4 of 6: 2-C-methyl-D-erythritol 2,4-cyclodiphosphate synthase (EC 4.6.1.12); 2-C-methyl-D-erythritol 4-phosphate cytidylyltransferase (EC 2.7.7.60). Genes: ispDF (STARVERO_01378, A0A5S9NNK9)
  4-CDP-2-C-methyl-D-erythritol 2-phosphate = 2-C-methyl-D-erythritol 2,4-cyclic diphosphate + CMP [RHEA:23864]
  2-C-methyl-D-erythritol 4-phosphate + CTP + H(+) = 4-CDP-2-C-methyl-D-erythritol + diphosphate [RHEA:13429]
Step 5 of 6: (E)-4-hydroxy-3-methylbut-2-enyl-diphosphate synthase (flavodoxin) (EC 1.17.7.3). Genes: ispG (STARVERO_02876, A0A5S9PF59)
  (2E)-4-hydroxy-3-methylbut-2-enyl diphosphate + oxidized [flavodoxin] + H2O + 2 H(+) = 2-C-methyl-D-erythritol 2,4-cyclic diphosphate + reduced [flavodoxin] [RHEA:43604]
Step 6 of 6: 4-hydroxy-3-methylbut-2-enyl diphosphate reductase (EC 1.17.7.4). Genes: ispH (STARVERO_03107, A0A5S9PJR2)
  dimethylallyl diphosphate + 2 oxidized [2Fe-2S]-[ferredoxin] + H2O = (2E)-4-hydroxy-3-methylbut-2-enyl diphosphate + 2 reduced [2Fe-2S]-[ferredoxin] + 2 H(+) [RHEA:24825]
  isopentenyl diphosphate + 2 oxidized [2Fe-2S]-[ferredoxin] + H2O = (2E)-4-hydroxy-3-methylbut-2-enyl diphosphate + 2 reduced [2Fe-2S]-[ferredoxin] + 2 H(+) [RHEA:24488]
